EMBL GEMs Flavobacterium antarcticum DSM 19726: Fatty acid synthesis
Organism: Flavobacterium antarcticum DSM 19726
3 reactions and 2 genes.
The model file names no subsystems; reactions are grouped by the subsystem or pathway that their identifiers have in BiGG, VMH, KEGG or MetaCyc, so a group may be only a fragment of its pathway.

reaction | equation | compartment | EC | gene rule | PMID
KAS13: B-ketoacyl synthetase (octadecanoate) | Acetyl-CoA + 23 H+ + 8 Malonyl-CoA + 16 Nicotinamide adenine dinucleotide phosphate - reduced → 8 CO2 + 9 Coenzyme A + 7 H2O + 16 Nicotinamide adenine dinucleotide phosphate + Octadecanoate (n-C18:0) | cytosol | 2.3.1.41 | WP_022827127.1 and WP_022827681.1 | -
KAS17: B-ketoacyl synthetase (n-C18:1) | Acetyl-CoA + 22 H+ + 8 Malonyl-CoA + 15 Nicotinamide adenine dinucleotide phosphate - reduced → 8 CO2 + 9 Coenzyme A + 7 H2O + 15 Nicotinamide adenine dinucleotide phosphate + Octadecenoate (n-C18:1) | cytosol | - | WP_022827127.1 and WP_022827681.1 | -
KAS7: B-ketoacyl synthetase (n-C16:1) | Acetyl-CoA + 19 H+ + 7 Malonyl-CoA + 13 Nicotinamide adenine dinucleotide phosphate - reduced → 7 CO2 + 8 Coenzyme A + 6 H2O + Hexadecenoate (n-C16:1) + 13 Nicotinamide adenine dinucleotide phosphate | cytosol | - | WP_022827127.1 and WP_022827681.1 | -